Glutathione metabolism in Streptomyces klenkii

Class: Sulfur metabolism. Proteins placed by automatic annotation (unreviewed entries).

Member: gamma-glutamyltransferase (EC 2.3.2.2); glutathione gamma-glutamate hydrolase (EC 3.4.19.13). Genes: ggt (D7231_13615, A0A3B0BJN2)
  an N-terminal (5-L-glutamyl)-[peptide] + an alpha-amino acid = 5-L-glutamyl amino acid + an N-terminal L-alpha-aminoacyl-[peptide] [RHEA:23904]
  glutathione + H2O = L-cysteinylglycine + L-glutamate [RHEA:28807]
  an S-substituted glutathione + H2O = an S-substituted L-cysteinylglycine + L-glutamate [RHEA:59468]
